CTP biosynthesis via de novo pathway in Photobacterium halotolerans

Class: Pyrimidine metabolism. Proteins placed by automatic annotation (unreviewed entries).

Sub-pathway: UDP from UMP (UMPK route)
Step 1 of 1: UMP kinase (EC 2.7.4.22). Genes: pyrH (KY46_18145, A0A0F5VAF7)
  UMP + ATP = UDP + ADP [RHEA:24400]

Sub-pathway: CTP from UDP
Step 2 of 2: CTP synthase (glutamine hydrolyzing) (EC 6.3.4.2). Genes: pyrG (KY46_19595, A0A0F5V832)
  UTP + L-glutamine + ATP + H2O = CTP + L-glutamate + ADP + phosphate + 2 H(+) [RHEA:26426]
  L-glutamine + H2O = L-glutamate + NH4(+) [RHEA:15889]
  UTP + NH4(+) + ATP = CTP + ADP + phosphate + 2 H(+) [RHEA:16597]
